Fatty acid activation in Oceanicola granulosus HTCC2516
Subsystem of EMBL GEMs Oceanicola granulosus HTCC2516, a genome-scale metabolic model of Oceanicola granulosus HTCC2516. It holds 3 reactions and 2 genes.
The model file names no subsystems; reactions are grouped by the subsystem or pathway that their identifiers have in BiGG, VMH, KEGG or MetaCyc, so a group may be only a fragment of its pathway.

- ATP + CoA + Hexadecanoate (n-C16:0) -> AMP + Palmitoyl-CoA (n-C16:0CoA) + Diphosphate in the cytosol. Fatty acid  CoA ligase  hexadecanoate (EC 6.2.1.3), encoded by WP_007255464.1 or WP_007256776.1.
- ATP + CoA + Hexadecenoate (n-C16:1) -> AMP + Hexadecenoyl-CoA (n-C16:1CoA) + Diphosphate in the cytosol. Fatty acid  CoA ligase  hexadecenoate, encoded by WP_007255464.1 or WP_007256776.1.
- ATP + CoA + Octadecenoate (n-C18:1) -> AMP + Octadecenoyl-CoA (n-C18:1CoA) + Diphosphate in the cytosol. Fatty acid  CoA ligase  octadecenoate, encoded by WP_007255464.1 or WP_007256776.1.